IMP biosynthesis via de novo pathway in Nocardiopsis mwathae

Class: Purine metabolism. Proteins placed by automatic annotation (unreviewed entries).

Sub-pathway: IMP from 5-formamido-1-(5-phospho-D-ribosyl)imidazole-4-carboxamide
Step 1 of 1: IMP cyclohydrolase (EC 3.5.4.10); phosphoribosylaminoimidazolecarboxamide formyltransferase (EC 2.1.2.3). Genes: purH (HNR23_000073, A0A7X0D3B0)
  IMP + H2O = 5-formamido-1-(5-phospho-D-ribosyl)imidazole-4-carboxamide [RHEA:18445]
  (6R)-10-formyltetrahydrofolate + 5-amino-1-(5-phospho-beta-D-ribosyl)imidazole-4-carboxamide = 5-formamido-1-(5-phospho-D-ribosyl)imidazole-4-carboxamide + (6S)-5,6,7,8-tetrahydrofolate [RHEA:22192]

Sub-pathway: N(1)-(5-phospho-D-ribosyl)glycinamide from 5-phospho-alpha-D-ribose 1-diphosphate
Step 1 of 2: amidophosphoribosyltransferase (EC 2.4.2.14). Genes: purF (HNR23_003988, A0A7X0D703)
  5-phospho-beta-D-ribosylamine + L-glutamate + diphosphate = 5-phospho-alpha-D-ribose 1-diphosphate + L-glutamine + H2O [RHEA:14905]
Step 2 of 2: phosphoribosylamine--glycine ligase (EC 6.3.4.13). Genes: purD (HNR23_004682, A0A7W9YM69)
  5-phospho-beta-D-ribosylamine + glycine + ATP = N(1)-(5-phospho-beta-D-ribosyl)glycinamide + ADP + phosphate + H(+) [RHEA:17453]

Sub-pathway: N(2)-formyl-N(1)-(5-phospho-D-ribosyl)glycinamide from N(1)-(5-phospho-D-ribosyl)glycinamide (10-formyl THF route)
Step 1 of 1: phosphoribosylglycinamide formyltransferase 1 (EC 2.1.2.2). Genes: HNR23_000072 (A0A7X0D3C3)
  N(1)-(5-phospho-beta-D-ribosyl)glycinamide + (6R)-10-formyltetrahydrofolate = N(2)-formyl-N(1)-(5-phospho-beta-D-ribosyl)glycinamide + (6S)-5,6,7,8-tetrahydrofolate + H(+) [RHEA:15053]

Sub-pathway: 5-amino-1-(5-phospho-D-ribosyl)imidazole from N(2)-formyl-N(1)-(5-phospho-D-ribosyl)glycinamide
Step 1 of 2: phosphoribosylformylglycinamidine synthase (EC 6.3.5.3). Genes: purS (HNR23_004118, A0A7W9YKX0), purL (HNR23_004122, A0A7X0D6Y7)
  N(2)-formyl-N(1)-(5-phospho-beta-D-ribosyl)glycinamide + L-glutamine + ATP + H2O = 2-formamido-N(1)-(5-O-phospho-beta-D-ribosyl)acetamidine + L-glutamate + ADP + phosphate + H(+) [RHEA:17129]
Step 1 of 2: phosphoribosylformylglycinamidine synthase (EC 6.3.5.3); glutaminase (EC 3.5.1.2). Genes: purQ (HNR23_004120, A0A7W9YL93)
  N(2)-formyl-N(1)-(5-phospho-beta-D-ribosyl)glycinamide + L-glutamine + ATP + H2O = 2-formamido-N(1)-(5-O-phospho-beta-D-ribosyl)acetamidine + L-glutamate + ADP + phosphate + H(+) [RHEA:17129]
  L-glutamine + H2O = L-glutamate + NH4(+) [RHEA:15889]
Step 2 of 2: phosphoribosylformylglycinamidine cyclo-ligase (EC 6.3.3.1). Genes: purM (HNR23_003989, A0A7X0D8E5)
  2-formamido-N(1)-(5-O-phospho-beta-D-ribosyl)acetamidine + ATP = 5-amino-1-(5-phospho-beta-D-ribosyl)imidazole + ADP + phosphate + H(+) [RHEA:23032]

Sub-pathway: 5-amino-1-(5-phospho-D-ribosyl)imidazole-4-carboxylate from 5-amino-1-(5-phospho-D-ribosyl)imidazole (N5-CAIR route)
Step 1 of 2: 5-(carboxyamino)imidazole ribonucleotide synthase (EC 6.3.4.18). Genes: purK (HNR23_000128, A0A7W9YDE5)
  5-amino-1-(5-phospho-beta-D-ribosyl)imidazole + hydrogencarbonate + ATP = 5-carboxyamino-1-(5-phospho-D-ribosyl)imidazole + ADP + phosphate + 2 H(+) [RHEA:19317]
Step 2 of 2: 5-(carboxyamino)imidazole ribonucleotide mutase (EC 5.4.99.18). Genes: purE (HNR23_000129, A0A7W9YDH9)
  5-carboxyamino-1-(5-phospho-D-ribosyl)imidazole + H(+) = 5-amino-1-(5-phospho-D-ribosyl)imidazole-4-carboxylate [RHEA:13193]

Sub-pathway: 5-amino-1-(5-phospho-D-ribosyl)imidazole-4-carboxamide from 5-amino-1-(5-phospho-D-ribosyl)imidazole-4-carboxylate
Step 1 of 2: phosphoribosylaminoimidazolesuccinocarboxamide synthase (EC 6.3.2.6). Genes: purC (HNR23_003652, A0A7W9YK03)
  5-amino-1-(5-phospho-D-ribosyl)imidazole-4-carboxylate + L-aspartate + ATP = (2S)-2-[5-amino-1-(5-phospho-beta-D-ribosyl)imidazole-4-carboxamido]succinate + ADP + phosphate + 2 H(+) [RHEA:22628]
Step 2 of 2: adenylosuccinate lyase (EC 4.3.2.2). Genes: HNR23_004681 (A0A7X0D8C7)
  (2S)-2-[5-amino-1-(5-phospho-beta-D-ribosyl)imidazole-4-carboxamido]succinate = 5-amino-1-(5-phospho-beta-D-ribosyl)imidazole-4-carboxamide + fumarate [RHEA:23920]
  N(6)-(1,2-dicarboxyethyl)-AMP = fumarate + AMP [RHEA:16853]

Sub-pathway: formate from 10-formyl-5,6,7,8-tetrahydrofolate
Step 1 of 1: formyltetrahydrofolate deformylase (EC 3.5.1.10). Genes: purU (HNR23_003224, A0A7X0D7M3)
  (6R)-10-formyltetrahydrofolate + H2O = (6S)-5,6,7,8-tetrahydrofolate + formate + H(+) [RHEA:19833]
